A KEGG organism pathway
Organism: Granulicella mallensis (Prokaryotes > Bacteria > Acidobacteriota > Granulicella)
Derived from the reference map by orthology, which does not show that the pathway is active here.

[Reaction sequence 1]
1. Acetyl-[acyl-carrier protein] + Malonyl-[acyl-carrier protein] => Acetoacetyl-[acp]. Acetyl-[acyl-carrier protein] + Malonyl-[acyl-carrier protein] <=> Acetoacetyl-[acp] + CO2 + Acyl-carrier protein (R04355, EC 2.3.1.179). Catalysed by 3-oxoacyl-[acyl-carrier-protein] synthase II: AciX8_0346, AciX8_0977.
2. Acetoacetyl-[acp] <=> (3R)-3-Hydroxybutanoyl-[acyl-carrier protein]. (3R)-3-Hydroxybutanoyl-[acyl-carrier protein] + NADP+ <=> Acetoacetyl-[acp] + NADPH + H+ (R04533, EC 1.1.1.100). Catalysed by 3-oxoacyl-[acyl-carrier protein] reductase: AciX8_0105, AciX8_0122, AciX8_0144, AciX8_0280, AciX8_0281, AciX8_0286, AciX8_0364, AciX8_0632, AciX8_0795, AciX8_1048, AciX8_1610, AciX8_1868, AciX8_2067, AciX8_2169, AciX8_2178.
3. (3R)-3-Hydroxybutanoyl-[acyl-carrier protein] <=> But-2-enoyl-[acyl-carrier protein]. (3R)-3-Hydroxybutanoyl-[acyl-carrier protein] <=> But-2-enoyl-[acyl-carrier protein] + H2O (R04428, EC 4.2.1.59). Catalysed by 3-hydroxyacyl-[acyl-carrier-protein] dehydratase: AciX8_0366.
4. But-2-enoyl-[acyl-carrier protein] <=> Butyryl-[acp]. Butyryl-[acp] + NAD+ <=> But-2-enoyl-[acyl-carrier protein] + NADH + H+ (R04429, EC 1.3.1.9). Catalysed by enoyl-[acyl-carrier protein] reductase I: AciX8_2740. Alternatively: Butyryl-[acp] + NADP+ <=> But-2-enoyl-[acyl-carrier protein] + NADPH + H+ (R04430, EC 1.3.1.10). Catalysed by enoyl-[acyl-carrier protein] reductase I: AciX8_2740.
5. Butyryl-[acp] + Malonyl-[acyl-carrier protein] => 3-Oxohexanoyl-[acp]. Butyryl-[acp] + Malonyl-[acyl-carrier protein] <=> 3-Oxohexanoyl-[acp] + CO2 + Acyl-carrier protein (R04952, EC 2.3.1.179). Catalysed by 3-oxoacyl-[acyl-carrier-protein] synthase II: AciX8_0346, AciX8_0977.
6. 3-Oxohexanoyl-[acp] <=> (3R)-3-Hydroxyhexanoyl-[acyl-carrier protein]. (3R)-3-Hydroxyhexanoyl-[acyl-carrier protein] + NADP+ <=> 3-Oxohexanoyl-[acp] + NADPH + H+ (R04953, EC 1.1.1.100). Catalysed by 3-oxoacyl-[acyl-carrier protein] reductase: AciX8_0105, AciX8_0122, AciX8_0144, AciX8_0280, AciX8_0281, AciX8_0286, AciX8_0364, AciX8_0632, AciX8_0795, AciX8_1048, AciX8_1610, AciX8_1868, AciX8_2067, AciX8_2169, AciX8_2178.
7. (3R)-3-Hydroxyhexanoyl-[acyl-carrier protein] <=> trans-Hex-2-enoyl-[acp]. (3R)-3-Hydroxyhexanoyl-[acyl-carrier protein] <=> trans-Hex-2-enoyl-[acp] + H2O (R04954, EC 4.2.1.59). Catalysed by 3-hydroxyacyl-[acyl-carrier-protein] dehydratase: AciX8_0366.
8. trans-Hex-2-enoyl-[acp] <=> Hexanoyl-[acp]. Hexanoyl-[acp] + NAD+ <=> trans-Hex-2-enoyl-[acp] + NADH + H+ (R04955, EC 1.3.1.9). Catalysed by enoyl-[acyl-carrier protein] reductase I: AciX8_2740. Alternatively: Hexanoyl-[acp] + NADP+ <=> trans-Hex-2-enoyl-[acp] + NADPH + H+ (R04956, EC 1.3.1.10). Catalysed by enoyl-[acyl-carrier protein] reductase I: AciX8_2740.
9. Hexanoyl-[acp] + Malonyl-[acyl-carrier protein] => 3-Oxooctanoyl-[acp]. Hexanoyl-[acp] + Malonyl-[acyl-carrier protein] <=> 3-Oxooctanoyl-[acp] + CO2 + Acyl-carrier protein (R04957, EC 2.3.1.179). Catalysed by 3-oxoacyl-[acyl-carrier-protein] synthase II: AciX8_0346, AciX8_0977.
10. 3-Oxooctanoyl-[acp] <=> (3R)-3-Hydroxyoctanoyl-[acyl-carrier protein]. (3R)-3-Hydroxyoctanoyl-[acyl-carrier protein] + NADP+ <=> 3-Oxooctanoyl-[acp] + NADPH + H+ (R04536, EC 1.1.1.100). Catalysed by 3-oxoacyl-[acyl-carrier protein] reductase: AciX8_0105, AciX8_0122, AciX8_0144, AciX8_0280, AciX8_0281, AciX8_0286, AciX8_0364, AciX8_0632, AciX8_0795, AciX8_1048, AciX8_1610, AciX8_1868, AciX8_2067, AciX8_2169, AciX8_2178.
11. (3R)-3-Hydroxyoctanoyl-[acyl-carrier protein] <=> trans-Oct-2-enoyl-[acp]. (3R)-3-Hydroxyoctanoyl-[acyl-carrier protein] <=> trans-Oct-2-enoyl-[acp] + H2O (R04537, EC 4.2.1.59). Catalysed by 3-hydroxyacyl-[acyl-carrier-protein] dehydratase: AciX8_0366.
12. trans-Oct-2-enoyl-[acp] <=> Octanoyl-[acp]. Octanoyl-[acp] + NAD+ <=> trans-Oct-2-enoyl-[acp] + NADH + H+ (R04958, EC 1.3.1.9). Catalysed by enoyl-[acyl-carrier protein] reductase I: AciX8_2740. Alternatively: Octanoyl-[acp] + NADP+ <=> trans-Oct-2-enoyl-[acp] + NADPH + H+ (R04959, EC 1.3.1.10). Catalysed by enoyl-[acyl-carrier protein] reductase I: AciX8_2740.
13. Octanoyl-[acp] + Malonyl-[acyl-carrier protein] => 3-Oxodecanoyl-[acp]. Octanoyl-[acp] + Malonyl-[acyl-carrier protein] <=> 3-Oxodecanoyl-[acp] + CO2 + Acyl-carrier protein (R04960, EC 2.3.1.179). Catalysed by 3-oxoacyl-[acyl-carrier-protein] synthase II: AciX8_0346, AciX8_0977.
14. 3-Oxodecanoyl-[acp] <=> (3R)-3-Hydroxydecanoyl-[acyl-carrier protein]. (3R)-3-Hydroxydecanoyl-[acyl-carrier protein] + NADP+ <=> 3-Oxodecanoyl-[acp] + NADPH (R04534, EC 1.1.1.100). Catalysed by 3-oxoacyl-[acyl-carrier protein] reductase: AciX8_0105, AciX8_0122, AciX8_0144, AciX8_0280, AciX8_0281, AciX8_0286, AciX8_0364, AciX8_0632, AciX8_0795, AciX8_1048, AciX8_1610, AciX8_1868, AciX8_2067, AciX8_2169, AciX8_2178.
15. (3R)-3-Hydroxydecanoyl-[acyl-carrier protein] <=> trans-Dec-2-enoyl-[acp]. (3R)-3-Hydroxydecanoyl-[acyl-carrier protein] <=> trans-Dec-2-enoyl-[acp] + H2O (R04535, EC 4.2.1.59). Catalysed by 3-hydroxyacyl-[acyl-carrier-protein] dehydratase: AciX8_0366.
16. trans-Dec-2-enoyl-[acp] <=> Decanoyl-[acp]. Decanoyl-[acp] + NAD+ <=> trans-Dec-2-enoyl-[acp] + NADH + H+ (R04961, EC 1.3.1.9). Catalysed by enoyl-[acyl-carrier protein] reductase I: AciX8_2740. Alternatively: Decanoyl-[acp] + NADP+ <=> trans-Dec-2-enoyl-[acp] + NADPH + H+ (R04962, EC 1.3.1.10). Catalysed by enoyl-[acyl-carrier protein] reductase I: AciX8_2740.
17. Decanoyl-[acp] + Malonyl-[acyl-carrier protein] => 3-Oxododecanoyl-[acp]. Decanoyl-[acp] + Malonyl-[acyl-carrier protein] <=> 3-Oxododecanoyl-[acp] + CO2 + Acyl-carrier protein (R04963, EC 2.3.1.179). Catalysed by 3-oxoacyl-[acyl-carrier-protein] synthase II: AciX8_0346, AciX8_0977.
18. 3-Oxododecanoyl-[acp] <=> (3R)-3-Hydroxydodecanoyl-[acyl-carrier protein]. (3R)-3-Hydroxydodecanoyl-[acyl-carrier protein] + NADP+ <=> 3-Oxododecanoyl-[acp] + NADPH + H+ (R04964, EC 1.1.1.100). Catalysed by 3-oxoacyl-[acyl-carrier protein] reductase: AciX8_0105, AciX8_0122, AciX8_0144, AciX8_0280, AciX8_0281, AciX8_0286, AciX8_0364, AciX8_0632, AciX8_0795, AciX8_1048, AciX8_1610, AciX8_1868, AciX8_2067, AciX8_2169, AciX8_2178.
19. (3R)-3-Hydroxydodecanoyl-[acyl-carrier protein] <=> trans-Dodec-2-enoyl-[acp]. (3R)-3-Hydroxydodecanoyl-[acyl-carrier protein] <=> trans-Dodec-2-enoyl-[acp] + H2O (R04965, EC 4.2.1.59). Catalysed by 3-hydroxyacyl-[acyl-carrier-protein] dehydratase: AciX8_0366.
20. trans-Dodec-2-enoyl-[acp] <=> Dodecanoyl-[acyl-carrier protein]. Dodecanoyl-[acyl-carrier protein] + NAD+ <=> trans-Dodec-2-enoyl-[acp] + NADH + H+ (R04724, EC 1.3.1.9). Catalysed by enoyl-[acyl-carrier protein] reductase I: AciX8_2740. Alternatively: Dodecanoyl-[acyl-carrier protein] + NADP+ <=> trans-Dodec-2-enoyl-[acp] + NADPH + H+ (R04725, EC 1.3.1.10). Catalysed by enoyl-[acyl-carrier protein] reductase I: AciX8_2740.
21. Dodecanoyl-[acyl-carrier protein] + Malonyl-[acyl-carrier protein] => 3-Oxotetradecanoyl-[acp]. Dodecanoyl-[acyl-carrier protein] + Malonyl-[acyl-carrier protein] <=> 3-Oxotetradecanoyl-[acp] + CO2 + Acyl-carrier protein (R04726, EC 2.3.1.179). Catalysed by 3-oxoacyl-[acyl-carrier-protein] synthase II: AciX8_0346, AciX8_0977.
22. 3-Oxotetradecanoyl-[acp] <=> (3R)-3-Hydroxytetradecanoyl-[acyl-carrier protein]. (3R)-3-Hydroxytetradecanoyl-[acyl-carrier protein] + NADP+ <=> 3-Oxotetradecanoyl-[acp] + NADPH + H+ (R04566, EC 1.1.1.100). Catalysed by 3-oxoacyl-[acyl-carrier protein] reductase: AciX8_0105, AciX8_0122, AciX8_0144, AciX8_0280, AciX8_0281, AciX8_0286, AciX8_0364, AciX8_0632, AciX8_0795, AciX8_1048, AciX8_1610, AciX8_1868, AciX8_2067, AciX8_2169, AciX8_2178.
23. (3R)-3-Hydroxytetradecanoyl-[acyl-carrier protein] <=> trans-Tetradec-2-enoyl-[acp]. (3R)-3-Hydroxytetradecanoyl-[acyl-carrier protein] <=> trans-Tetradec-2-enoyl-[acp] + H2O (R04568, EC 4.2.1.59). Catalysed by 3-hydroxyacyl-[acyl-carrier-protein] dehydratase: AciX8_0366.
24. trans-Tetradec-2-enoyl-[acp] <=> Tetradecanoyl-[acp]. Tetradecanoyl-[acp] + NAD+ <=> trans-Tetradec-2-enoyl-[acp] + NADH + H+ (R04966, EC 1.3.1.9). Catalysed by enoyl-[acyl-carrier protein] reductase I: AciX8_2740. Alternatively: Tetradecanoyl-[acp] + NADP+ <=> trans-Tetradec-2-enoyl-[acp] + NADPH + H+ (R04967, EC 1.3.1.10). Catalysed by enoyl-[acyl-carrier protein] reductase I: AciX8_2740.
25. Tetradecanoyl-[acp] + Malonyl-[acyl-carrier protein] => 3-Oxohexadecanoyl-[acp]. Tetradecanoyl-[acp] + Malonyl-[acyl-carrier protein] <=> 3-Oxohexadecanoyl-[acp] + CO2 + Acyl-carrier protein (R04968, EC 2.3.1.179). Catalysed by 3-oxoacyl-[acyl-carrier-protein] synthase II: AciX8_0346, AciX8_0977.
26. 3-Oxohexadecanoyl-[acp] <=> (3R)-3-Hydroxypalmitoyl-[acyl-carrier protein]. (3R)-3-Hydroxypalmitoyl-[acyl-carrier protein] + NADP+ <=> 3-Oxohexadecanoyl-[acp] + NADPH + H+ (R04543, EC 1.1.1.100). Catalysed by 3-oxoacyl-[acyl-carrier protein] reductase: AciX8_0105, AciX8_0122, AciX8_0144, AciX8_0280, AciX8_0281, AciX8_0286, AciX8_0364, AciX8_0632, AciX8_0795, AciX8_1048, AciX8_1610, AciX8_1868, AciX8_2067, AciX8_2169, AciX8_2178.
27. (3R)-3-Hydroxypalmitoyl-[acyl-carrier protein] <=> trans-Hexadec-2-enoyl-[acp]. (3R)-3-Hydroxypalmitoyl-[acyl-carrier protein] <=> trans-Hexadec-2-enoyl-[acp] + H2O (R04544, EC 4.2.1.59). Catalysed by 3-hydroxyacyl-[acyl-carrier-protein] dehydratase: AciX8_0366.
28. trans-Hexadec-2-enoyl-[acp] <=> Hexadecanoyl-[acp]. Hexadecanoyl-[acp] + NAD+ <=> trans-Hexadec-2-enoyl-[acp] + NADH + H+ (R04969, EC 1.3.1.9). Catalysed by enoyl-[acyl-carrier protein] reductase I: AciX8_2740. Alternatively: Hexadecanoyl-[acp] + NADP+ <=> trans-Hexadec-2-enoyl-[acp] + NADPH + H+ (R04970, EC 1.3.1.10). Catalysed by enoyl-[acyl-carrier protein] reductase I: AciX8_2740.

[Reaction sequence 2 (genes listed for only part of it)]
1. Acetyl-CoA <=> Malonyl-CoA. ATP + Acetyl-CoA + HCO3- <=> ADP + Orthophosphate + Malonyl-CoA (R00742, EC 6.4.1.2). Catalysed by acetyl-CoA carboxylase, biotin carboxylase subunit: AciX8_1563; acetyl-CoA carboxylase carboxyl transferase subunit alpha: AciX8_2433; acetyl-CoA carboxylase carboxyl transferase subunit beta: AciX8_0056; acetyl-CoA carboxylase biotin carboxyl carrier protein: AciX8_1562.
2. Malonyl-CoA => Malonyl-[acyl-carrier protein]. Malonyl-CoA + Acyl-carrier protein <=> CoA + Malonyl-[acyl-carrier protein] (R01626, EC 2.3.1.39). Catalysed by [acyl-carrier-protein] S-malonyltransferase: AciX8_0387.
3. From the substrate of step 1: Acetyl-CoA => Acetyl-[acyl-carrier protein]. Reaction R01624. No gene is listed for this step.
4. Acetyl-[acyl-carrier protein] + Malonyl-[acyl-carrier protein] => Acetoacetyl-[acp]. Reaction R04355 (AciX8_0346, AciX8_0977), as in step 1 of reaction sequence 1.
- Alternative to steps 3-4: Acetyl-CoA + Malonyl-[acyl-carrier protein] => Acetoacetyl-[acp]. Acetyl-CoA + Malonyl-[acyl-carrier protein] <=> Acetoacetyl-[acp] + CoA + CO2 (R10707, EC 2.3.1.180). Catalysed by 3-oxoacyl-[acyl-carrier-protein] synthase III: AciX8_1219.

[Further reactions]
- Hexadecanoic acid => Palmitoyl-CoA. ATP + Hexadecanoic acid + CoA <=> AMP + Palmitoyl-CoA + Diphosphate (R01280, EC 6.2.1.3). Catalysed by long-chain-fatty-acid---CoA ligase: AciX8_1408, AciX8_4120.
- Acyl-[acyl-carrier protein] + Malonyl-[acyl-carrier protein] => 3-Oxoacyl-[acyl-carrier protein]. Acyl-[acyl-carrier protein] + Malonyl-[acyl-carrier protein] <=> 3-Oxoacyl-[acyl-carrier protein] + CO2 + Acyl-carrier protein (R02768, EC 2.3.1.179). Catalysed by 3-oxoacyl-[acyl-carrier-protein] synthase II: AciX8_0346, AciX8_0977.
- 3-Oxoacyl-[acyl-carrier protein] <=> (3R)-3-Hydroxyacyl-[acyl-carrier protein]. (3R)-3-Hydroxyacyl-[acyl-carrier protein] + NADP+ <=> 3-Oxoacyl-[acyl-carrier protein] + NADPH + H+ (R02767, EC 1.1.1.100). Catalysed by 3-oxoacyl-[acyl-carrier protein] reductase: AciX8_0105, AciX8_0122, AciX8_0144, AciX8_0280, AciX8_0281, AciX8_0286, AciX8_0364, AciX8_0632, AciX8_0795, AciX8_1048, AciX8_1610, AciX8_1868, AciX8_2067, AciX8_2169, AciX8_2178.
- (3R)-3-Hydroxyacyl-[acyl-carrier protein] <=> trans-2,3-Dehydroacyl-[acyl-carrier protein]. (3R)-3-Hydroxyacyl-[acyl-carrier protein] <=> trans-2,3-Dehydroacyl-[acyl-carrier protein] + H2O (R10208, EC 4.2.1.59). Catalysed by 3-hydroxyacyl-[acyl-carrier-protein] dehydratase: AciX8_0366.
- trans-2,3-Dehydroacyl-[acyl-carrier protein] <=> Acyl-[acyl-carrier protein]. Acyl-[acyl-carrier protein] + NAD+ <=> trans-2,3-Dehydroacyl-[acyl-carrier protein] + NADH + H+ (R01403, EC 1.3.1.9). Catalysed by enoyl-[acyl-carrier protein] reductase I: AciX8_2740.
- trans-2,3-Dehydroacyl-[acyl-carrier protein] <=> Acyl-[acyl-carrier protein]. Acyl-[acyl-carrier protein] + NADP+ <=> trans-2,3-Dehydroacyl-[acyl-carrier protein] + NADPH + H+ (R01404, EC 1.3.1.10). Catalysed by enoyl-[acyl-carrier protein] reductase I: AciX8_2740.
- Hexadecanoyl-[acp] + Malonyl-[acyl-carrier protein] => 3-Oxostearoyl-[acp]. Hexadecanoyl-[acp] + Malonyl-[acyl-carrier protein] <=> 3-Oxostearoyl-[acp] + Acyl-carrier protein + CO2 (R07762, EC 2.3.1.179). Catalysed by 3-oxoacyl-[acyl-carrier-protein] synthase II: AciX8_0346, AciX8_0977.
- 3-Oxostearoyl-[acp] <=> (3R)-3-Hydroxyoctadecanoyl-[acyl-carrier protein]. 3-Oxostearoyl-[acp] + NADPH + H+ <=> (3R)-3-Hydroxyoctadecanoyl-[acyl-carrier protein] + NADP+ (R07763, EC 1.1.1.100). Catalysed by 3-oxoacyl-[acyl-carrier protein] reductase: AciX8_0105, AciX8_0122, AciX8_0144, AciX8_0280, AciX8_0281, AciX8_0286, AciX8_0364, AciX8_0632, AciX8_0795, AciX8_1048, AciX8_1610, AciX8_1868, AciX8_2067, AciX8_2169, AciX8_2178.
- (3R)-3-Hydroxyoctadecanoyl-[acyl-carrier protein] <=> (2E)-Octadecenoyl-[acp]. (3R)-3-Hydroxyoctadecanoyl-[acyl-carrier protein] <=> (2E)-Octadecenoyl-[acp] + H2O (R07764, EC 2.3.1.-, 4.2.1.-). Catalysed by 3-hydroxyacyl-[acyl-carrier-protein] dehydratase: AciX8_0366.
- (2E)-Octadecenoyl-[acp] <=> Octadecanoyl-[acyl-carrier protein]. (2E)-Octadecenoyl-[acp] + NADH + H+ <=> Octadecanoyl-[acyl-carrier protein] + NAD+ (R07765, EC 1.3.1.9). Catalysed by enoyl-[acyl-carrier protein] reductase I: AciX8_2740.
- Long-chain fatty acid => Long-chain acyl-CoA. ATP + Long-chain fatty acid + CoA <=> AMP + Diphosphate + Long-chain acyl-CoA (R00390, EC 6.2.1.3). Catalysed by long-chain-fatty-acid---CoA ligase: AciX8_1408, AciX8_4120.

[Other genes on the map]
- AciX8_0347: acyl carrier protein [K02078]
- AciX8_1166: acyl carrier protein [K02078]
- AciX8_2615: phosphopantetheine-binding protein [K02078]

This pathway is Fatty acid biosynthesis - Granulicella mallensis.
KEGG pathway gma00061
Class: Metabolism > Lipid metabolism

[Modules complete in this genome]
- beta-Oxidation, acyl-CoA synthesis (M00086)
- Fatty acid biosynthesis, initiation (M00082)
- Fatty acid biosynthesis, elongation (M00083)
